EMBL GEMs Desulfotomaculum gibsoniae DSM 7213: Amino Acid Metabolism
Organism: Desulfotomaculum gibsoniae DSM 7213
10 reactions and 10 genes.
The model file names no subsystems; reactions are grouped by the subsystem or pathway that their identifiers have in BiGG, VMH, KEGG or MetaCyc, so a group may be only a fragment of its pathway.

1. L-alanine dehydrogenase, EC 1.4.1.1
   L-Alanine + H2O + NAD+ => H+ + NADH + Ammonium + Pyruvate  (cytosol)
   Genes: WP_006520595.1 or WP_006520836.1

2. Citramalate synthase
   Acetyl-CoA + H2O + Pyruvate => CoA + H+ + Citramalate  (cytosol)
   Genes: WP_006524011.1

3. Citramalate dehydratase
   Citramalate <=> H2O + Citraconate  (cytosol)

4. 3-methylmalate hydratase, EC 4.2.1.35
   H2O + Citraconate <=> D-erythro-3-Methylmalate  (cytosol)

5. 3-methylmalate dehydrogenase, EC 1.1.1
   NAD+ + D-erythro-3-Methylmalate => H+ + NADH + 2-methyl-3-oxosuccinate  (cytosol)
   Genes: WP_006524013.1

6. 2-methyl-3-oxosuccinate decarboxylation, EC 4.1.1.3
   H+ + 2-methyl-3-oxosuccinate => 2-Oxobutanoate + CO2  (cytosol)
   Genes: none (spontaneous)

7. Phenylacetate-CoA ligase (hydroxyphenylacetate), EC 6.2.1.-
   ATP + CoA + 4-Hydroxyphenylacetate => AMP + Diphosphate + 4 Hydroxyphenylacetyl CoA C29H42N7O18P3S  (cytosol)
   Genes: WP_006520315.1 or WP_006520795.1 or WP_006520943.1

8. Phenylacetate-CoA ligase (indoleacetate)
   ATP + CoA + Indole 3 acetate => AMP + Diphosphate + S-2-(indol-3-yl)acetyl-CoA  (cytosol)
   Genes: WP_006520315.1 or WP_006520795.1 or WP_006520943.1

9. Pyridoxal-5-phosphate synthase
   Glyceraldehyde 3-phosphate + L-Glutamine + Alpha-D-Ribose 5-phosphate => L-Glutamate + H+ + 3 H2O + Phosphate + Pyridoxal 5'-phosphate  (cytosol)
   Genes: WP_006524617.1 and WP_041285055.1

10. Ornithine transacetylase, EC 2.3.1.35
   N2-Acetyl-L-ornithine + L-Glutamate <=> N-Acetyl-L-glutamate + Ornithine  (cytosol)
   Genes: WP_006523519.1

Genes: WP_006524013.1, WP_006520595.1, WP_006520836.1, WP_006524011.1, WP_006523519.1, WP_006520315.1, WP_006520795.1, WP_006520943.1, WP_006524617.1, WP_041285055.1